Heparan sulfate biosynthesis in Lottia gigantea

Class: Glycan metabolism. Proteins placed by automatic annotation (unreviewed entries).

Member: protein xylosyltransferase (EC 2.4.2.26). Genes: LOTGIDRAFT_108419 (V3Z0D2)
  L-seryl-[protein] + UDP-alpha-D-xylose = 3-O-(beta-D-xylosyl)-L-seryl-[protein] + UDP + H(+) [RHEA:50192]
Other members. Genes: LOTGIDRAFT_232790 (V4A9I8)
